AGORA2 Clostridium polysaccharolyticum DSM 1801: Vitamin B6 metabolism
Organism: Clostridium polysaccharolyticum DSM 1801
4 reactions and 5 genes.

reaction | equation | compartment | EC | gene rule | PMID
Erythrose 4-phosphate dehydrogenase | D-Erythrose 4-phosphate + H2O + NAD+ <-> 4-Phospho-D-erythronate + 2 H+ + NADH | cytosol | 1.2.1.72 | BMY85_RS06240 | -
Pyridoxine biosynthesis glutamine amidotransferase | Glyceraldehyde 3-phosphate + L-glutamine + D-ribulose 5-phosphate(2-) -> L-glutamate + 3 H2O + H+ + phosphate + Pyridoxal 5-phosphate | cytosol | 2.4.2.- | BMY85_RS14895 or BMY85_RS14900 | -
O-Phospho-4-hydroxy-L-threonine:2-oxoglutarate aminotransferase | L-glutamate + 2-Oxo-3-hydroxy-4-phosphobutanoate <-> 2-Oxoglutarate + O-Phospho-4-hydroxy-L-threonine | cytosol | 2.6.1.52 | BMY85_RS08950 | -
4-Hydroxy-L-threonine synthase | H2O + O-Phospho-4-hydroxy-L-threonine -> 4-Hydroxy-L-threonine + phosphate | cytosol | 4.2.3.1 | BMY85_RS03180 | -

Genes: BMY85_RS03180, BMY85_RS06240, BMY85_RS08950, BMY85_RS14895, BMY85_RS14900